Tricarboxylic acid cycle in Pseudoclavibacter helvolus

Class: Carbohydrate metabolism. Proteins placed by automatic annotation (unreviewed entries).

Sub-pathway: succinyl-CoA from 2-oxoglutarate (dehydrogenase route)
Step 1 of 1: dihydrolipoyllysine-residue succinyltransferase (EC 2.3.1.61); oxoglutarate dehydrogenase (succinyl-transferring) (EC 1.2.4.2). Genes: FHX72_001039 (A0A7W4YE84)
  N(6)-[(R)-dihydrolipoyl]-L-lysyl-[protein] + succinyl-CoA = N(6)-[(R)-S(8)-succinyldihydrolipoyl]-L-lysyl-[protein] + CoA [RHEA:15213]
  N(6)-[(R)-lipoyl]-L-lysyl-[protein] + 2-oxoglutarate + H(+) = N(6)-[(R)-S(8)-succinyldihydrolipoyl]-L-lysyl-[protein] + CO2 [RHEA:12188]

Sub-pathway: succinate from succinyl-CoA (ligase route)
Step 1 of 1: succinate--CoA ligase (ADP-forming) (EC 6.2.1.5); succinate--CoA ligase (GDP-forming) (EC 6.2.1.4). Genes: sucD (FHX72_002881, A0A7W4UQG1), sucC (FHX72_002880, A0A7W4UQH0)
  succinate + ATP + CoA = succinyl-CoA + ADP + phosphate [RHEA:17661]
  GTP + succinate + CoA = succinyl-CoA + GDP + phosphate [RHEA:22120]

Sub-pathway: fumarate from succinate (eukaryal route)
Step 1 of 1: succinate dehydrogenase (EC 1.3.5.1). Genes: FHX72_001451 (A0A7W4UNJ2)
  a quinone + succinate = fumarate + a quinol [RHEA:40523]

Sub-pathway: (S)-malate from fumarate
Step 1 of 1: fumarate hydratase (EC 4.2.1.2). Genes: fumC (FHX72_001223, A0A7W4UMC3)
  (S)-malate = fumarate + H2O [RHEA:12460]

Sub-pathway: oxaloacetate from (S)-malate (quinone route)
Step 1 of 1: malate dehydrogenase (quinone) (EC 1.1.5.4). Genes: mqo (FHX72_003072, A0A7W4UQS4)
  (S)-malate + a quinone = a quinol + oxaloacetate [RHEA:46012]

Sub-pathway: isocitrate from oxaloacetate
Step 1 of 2: citrate synthase (unknown stereospecificity) (EC 2.3.3.16); citrate (Si)-synthase (EC 2.3.3.1). Genes: FHX72_001185 (A0A7W4UMV4), FHX72_003408 (A0A7W4URF9)
  oxaloacetate + acetyl-CoA + H2O = citrate + CoA + H(+) [RHEA:16845]
Step 2 of 2: aconitate hydratase (EC 4.2.1.3). Genes: FHX72_000766 (A0A7W4UMB7)
  citrate = D-threo-isocitrate [RHEA:10336]
